Two-component system - Serratia sp. AS12
KEGG pathway srs02020
Organism: Serratia sp. AS12 (Prokaryotes > Bacteria > Enterobacteria > Serratia)
Genes are placed on KEGG's reference pathway by orthology. The organism may not use every step.
Class: Environmental Information Processing > Signal transduction

Two-component signal transduction systems enable bacteria to sense, respond, and adapt to changes in their environment or in their intracellular state. Each two-component system consists of a sensor protein-histidine kinase (HK) and a response regulator (RR). In the prototypical two-component pathway, the sensor HK phosphorylates its own conserved His residue in response to a signal(s) in the environment. Subsequently, the phosphoryl group of HK is transferred onto a specific Asp residue on the RR. The activated RR can then effect changes in cellular physiology, often by regulating gene expression. Two-component pathways thus often enable cells to sense and respond to stimuli by inducing changes in transcription.

Interactions and regulation (reference wiring, genes placed by orthology)
  Orthophosphate is linked to SerAS12_0967 [phoR] (relation type not given).
  SerAS12_0967 [phoR] activates SerAS12_0966 [phoB] by phosphorylation.
  SerAS12_0966 [phoB] induces expression of SerAS12_1499 [ALP]/SerAS12_4394 [ALP].
  Nitrate/Nitrite is linked to SerAS12_2982 [narX] and SerAS12_3679 [narQ] (relation type not given).
  SerAS12_2982 [narX] activates SerAS12_2983 [narL] by phosphorylation.
  SerAS12_2983 [narL] represses expression of SerAS12_0358 [frdA], SerAS12_0357 [frdB], SerAS12_0356 [frdC] and SerAS12_0355 [frdD].
  SerAS12_2983 [narL] induces expression of SerAS12_2966 [narG], SerAS12_2965 [narH], SerAS12_2964 [narJ] and SerAS12_2963 [narI].
  SerAS12_3679 [narQ] activates SerAS12_3680 [narP] and SerAS12_2983 [narL] by phosphorylation.
  Magnesium cation is linked to SerAS12_1966 [phoQ] (relation type not given).
  SerAS12_1966 [phoQ] activates SerAS12_1967 [phoP] by phosphorylation.
  SerAS12_1967 [phoP] induces expression of SerAS12_4333 [pagC]/SerAS12_4337 [pagC] and SerAS12_3193 [phoN].
  Polymyxin B is linked to SerAS12_1966 [phoQ] (relation type not given).
  Potassium cation is linked to SerAS12_4713 [envZ] (relation type not given).
  SerAS12_4713 [envZ] activates SerAS12_4714 [ompR] by phosphorylation.
  SerAS12_4714 [ompR] induces expression of SerAS12_3461 [ompC] and SerAS12_1701 [ompF].
  D-Glucose 6-phosphate is linked to SerAS12_0097 [uhpC] (relation type not given).
  SerAS12_0097 [uhpC] activates SerAS12_0096 [uhpB].
  SerAS12_0096 [uhpB] activates SerAS12_0095 [uhpA] by phosphorylation.
  SerAS12_2586 [rstB] activates SerAS12_2585 [rstA] by phosphorylation.
  SerAS12_4908 [cpxA] activates SerAS12_4907 [cpxR] by phosphorylation.
  SerAS12_4907 [cpxR] induces expression of SerAS12_0723 [degP] and SerAS12_4432 [mzrA].
  SerAS12_4432 [mzrA] activates SerAS12_4713 [envZ].
  SerAS12_4104 [creC] activates SerAS12_4105 [creB] by phosphorylation.
  D-Glucose is linked to the complex of SerAS12_3465 [rcsC] + SerAS12_3951 [rcsF] (relation type not given).
  The complex of SerAS12_3465 [rcsC] + SerAS12_3951 [rcsF] activates SerAS12_3463 [rcsD] by phosphorylation.
  SerAS12_3463 [rcsD] activates the complex of SerAS12_3125 [rcsA] + SerAS12_3464 [rcsB]/SerAS12_4039 [rcsB] by phosphorylation.
  SerAS12_0768 [csrA] induces expression of SerAS12_0725 [barA].
  SerAS12_0725 [barA] activates SerAS12_1797 [uvrY] by phosphorylation.
  Fe3+ is linked to SerAS12_0417 [basS] (relation type not given).
  SerAS12_0417 [basS] activates SerAS12_0418 [basR] by phosphorylation.
  SerAS12_0418 [basR] induces expression of SerAS12_2096 [arnB].
  SerAS12_3764 [baeS] activates SerAS12_3765 [baeR] by phosphorylation.
  SerAS12_3765 [baeR] induces expression of SerAS12_3763 [mdtD] and SerAS12_3682 [acrD].
  SerAS12_3765 [baeR] represses expression of SerAS12_3760 [mdtA], SerAS12_3761 [mdtB] and SerAS12_3762 [mdtC].
  SerAS12_1259 [fimZ] induces expression of SerAS12_2220 [ampC].
  L-Noradrenaline/L-Adrenaline activates SerAS12_4197 [qseC].
  SerAS12_4197 [qseC] activates SerAS12_4198 [qseB] by phosphorylation.
  SerAS12_4198 [qseB] induces expression of SerAS12_3022 [fliC], SerAS12_3021 [fliA], SerAS12_3078 [motA], SerAS12_3080 [flhD] and SerAS12_3079 [flhC].
  Potassium cation activates SerAS12_1218 [kdpD].
  SerAS12_1218 [kdpD] activates SerAS12_1217 [kdpE] by phosphorylation.
  SerAS12_1217 [kdpE] induces expression of SerAS12_1221 [kdpA], SerAS12_1220 [kdpB] and SerAS12_1219 [kdpC].
  Ubiquinone/Menaquinone/2-Demethylmenaquinone inhibits SerAS12_4448 [arcB].
  SerAS12_4448 [arcB] activates SerAS12_0621 [arcA] by phosphorylation.
  SerAS12_3538 [tctE] activates SerAS12_3539 [tctD] by phosphorylation.
  SerAS12_3539 [tctD] induces expression of SerAS12_3543 [tctA], SerAS12_3542 [tctB] and SerAS12_3541 [tctC].
  SerAS12_3982 [glnD] activates SerAS12_3842 [glnB].
  SerAS12_3842 [glnB] activates SerAS12_4968 [glnL].
  SerAS12_4968 [glnL] activates SerAS12_4969 [glnG] by phosphorylation.
  SerAS12_4969 [glnG] induces expression of SerAS12_4967 [glnA].
  Zinc cation/Lead is linked to SerAS12_1132 [zraS] (relation type not given).
  Nitrogen is linked to SerAS12_4968 [glnL] (relation type not given).
  L-Noradrenaline/L-Adrenaline is linked to SerAS12_4197 [qseC] (relation type not given).
  SerAS12_4197 [qseC] indirectly activates SerAS12_3846 [glrK].
  SerAS12_3846 [glrK] activates the complex of SerAS12_3844 [glrR] + SerAS12_4473 [rpoN] by phosphorylation.
  The complex of SerAS12_3076 [cheA] + SerAS12_0403 [tsr] group (SerAS12_0403 [tsr], SerAS12_3073 [tsr], SerAS12_0039 [tar], SerAS12_3072 [tap]) + SerAS12_3075 [cheW] activates SerAS12_3069 [cheY] and SerAS12_3070 [cheB] by phosphorylation.
  SerAS12_3070 [cheB] inhibits SerAS12_0403 [tsr] group by demethylation.
  SerAS12_3071 [cheR] activates SerAS12_0403 [tsr] group by methylation.
  Citrate is linked to SerAS12_3927 [dpiB] (relation type not given).
  SerAS12_3927 [dpiB] activates SerAS12_3297 [dpiA]/SerAS12_3928 [dpiA] by phosphorylation.
  SerAS12_3297 [dpiA]/SerAS12_3928 [dpiA] induces expression of SerAS12_3296 [citC], SerAS12_3295 [citD], SerAS12_3294 [citE], SerAS12_3293 [citF], SerAS12_3292 [citX], SerAS12_3291 [citG] and SerAS12_3290 [citT].
  Fumarate is linked to SerAS12_1915 [dcuS] (relation type not given).
  SerAS12_1915 [dcuS] activates SerAS12_1914 [dcuR] by phosphorylation.
  Pyruvate activates SerAS12_4681 [btsS].
  SerAS12_4681 [btsS] activates SerAS12_4680 [btsR] by phosphorylation.
  SerAS12_4680 [btsR] induces expression of SerAS12_0517 [btsT].
  Pyruvate activates SerAS12_3597 [pyrS].
  SerAS12_3597 [pyrS] activates SerAS12_3598 [pyrR] by phosphorylation.
  SerAS12_3598 [pyrR] induces expression of SerAS12_3090 [oxlT]/SerAS12_3600 [oxlT].
  SerAS12_3060 [flgM] inhibits SerAS12_3021 [fliA].

Genes
  SerAS12_0967: PAS/PAC sensor signal transduction histidine kinase [K07636; EC 2.7.13.3]
  SerAS12_0966: two component transcriptional regulator PhoB, winged helix family [K07657]
  SerAS12_1499: Alkaline phosphatase [K01077; EC 3.1.3.1]
  SerAS12_4394: Alkaline phosphatase [K01077; EC 3.1.3.1]
  SerAS12_0968: phosphate binding protein [K02040]
  SerAS12_5009: phosphate ABC transporter, periplasmic phosphate-binding protein [K02040]
  SerAS12_1966: integral membrane sensor signal transduction histidine kinase [K07637; EC 2.7.13.3]
  SerAS12_1967: two component transcriptional regulator, winged helix family [K07660]
  SerAS12_4333: virulence-related outer membrane protein [K07804]
  SerAS12_4337: virulence-related outer membrane protein [K07804]
  SerAS12_3193: Acid phosphatase [K09474; EC 3.1.3.2]
  SerAS12_4713: integral membrane sensor signal transduction histidine kinase [K07638; EC 2.7.13.3]
  SerAS12_4714: two component transcriptional regulator, winged helix family [K07659]
  SerAS12_3461: porin Gram-negative type [K09475]
  SerAS12_1701: porin Gram-negative type [K09476]
  SerAS12_4908: integral membrane sensor signal transduction histidine kinase [K07640; EC 2.7.13.3]
  SerAS12_4907: two component transcriptional regulator, winged helix family [K07662]
  SerAS12_4432: hypothetical protein [K25864]
  SerAS12_2586: integral membrane sensor signal transduction histidine kinase [K07639; EC 2.7.13.3]
  SerAS12_2585: two component transcriptional regulator, winged helix family [K07661]
  SerAS12_0723: protease Do [K04771; EC 3.4.21.107]
  SerAS12_4104: integral membrane sensor signal transduction histidine kinase [K07641; EC 2.7.13.3]
  SerAS12_4105: two component transcriptional regulator, winged helix family [K07663]
  SerAS12_3764: integral membrane sensor signal transduction histidine kinase [K07642; EC 2.7.13.3]
  SerAS12_3765: two component transcriptional regulator, winged helix family [K07664]
  SerAS12_3760: efflux transporter, RND family, MFP subunit [K07799]
  SerAS12_3761: Multidrug resistance protein mdtB [K07788]
  SerAS12_3762: Multidrug resistance protein mdtC [K07789]
  SerAS12_3763: multidrug resistance protein mdtD [K18326]
  SerAS12_3682: transporter, hydrophobe/amphiphile efflux-1 (HAE1) family [K18324]
  SerAS12_0417: integral membrane sensor signal transduction histidine kinase [K07643; EC 2.7.13.3]
  SerAS12_0418: two component transcriptional regulator, winged helix family [K07771]
  SerAS12_2096: UDP-4-amino-4-deoxy-L-arabinose--oxoglutarate aminotransferase [K07806; EC 2.6.1.87]
  SerAS12_4197: integral membrane sensor signal transduction histidine kinase [K07645; EC 2.7.13.3]
  SerAS12_4198: two component transcriptional regulator, winged helix family [K07666]
  SerAS12_3080: Transcriptional activator FlhD [K02403]
  SerAS12_3079: flagellar transcriptional activator FlhC [K02402]
  SerAS12_3022: flagellin domain protein [K02406]
  SerAS12_3021: RNA polymerase, sigma 28 subunit, FliA/WhiG [K02405]
  SerAS12_3078: flagellar motor stator protein MotA [K02556]
  SerAS12_1218: osmosensitive K+ channel signal transduction histidine kinase [K07646; EC 2.7.13.3]
  SerAS12_1217: two component transcriptional regulator, winged helix family [K07667]
  SerAS12_1221: Potassium-transporting ATPase A chain [K01546]
  SerAS12_1220: Potassium-transporting ATPase B chain [K01547; EC 7.2.2.6]
  SerAS12_1219: Potassium-transporting ATPase C chain [K01548]
  SerAS12_3374: NapC/NirT cytochrome c domain protein [K03532]
  SerAS12_4448: multi-sensor hybrid histidine kinase [K07648; EC 2.7.13.3]
  SerAS12_0621: two component transcriptional regulator, winged helix family [K07773]
  SerAS12_3538: integral membrane sensor signal transduction histidine kinase [K07649; EC 2.7.13.3]
  SerAS12_3539: two component transcriptional regulator, winged helix family [K07774]
  SerAS12_3543: protein of unknown function DUF112 transmembrane [K07793]
  SerAS12_3542: tricarboxylic transport [K07794]
  SerAS12_3541: hypothetical protein [K07795]
  SerAS12_0001: Chromosomal replication initiator protein dnaA [K02313]
  SerAS12_2306: peptidase M15D vanX D-ala-D-ala dipeptidase [K08641; EC 3.4.13.22]
  SerAS12_3624: TonB-dependent siderophore receptor [K19611]
  SerAS12_3927: signal transduction histidine kinase regulating citrate/malate metabolism [K07700; EC 2.7.13.3]
  SerAS12_3297: response regulator receiver and unknown domain protein [K07702]
  SerAS12_3928: response regulator receiver and unknown domain protein [K07702]
  SerAS12_3296: citrate lyase ligase [K01910; EC 6.2.1.22]
  SerAS12_3295: Citrate lyase acyl carrier protein [K01646]
  SerAS12_3294: citrate lyase, beta subunit [K01644; EC 4.1.3.34]
  SerAS12_3293: citrate lyase, alpha subunit [K01643; EC 2.8.3.10]
  SerAS12_3292: holo-ACP synthase CitX [K05964; EC 2.7.7.61]
  SerAS12_3291: triphosphoribosyl-dephospho-CoA synthase CitG [K05966; EC 2.4.2.52]
  SerAS12_3290: anion transporter [K09477]
  SerAS12_1915: signal transduction histidine kinase regulating citrate/malate metabolism [K07701; EC 2.7.13.3]
  SerAS12_1914: response regulator receiver and unknown domain protein [K07703]
  SerAS12_1536: NAD-dependent malic enzyme [K00027; EC 1.1.1.38]
  SerAS12_2040: Citrate carrier protein [K11616]
  SerAS12_4681: signal transduction histidine kinase, LytS [K27882; EC 2.7.13.3]
  SerAS12_4680: two component transcriptional regulator, LytTR family [K27883]
  SerAS12_0517: carbon starvation protein CstA [K23676]
  SerAS12_3597: signal transduction histidine kinase, LytS [K27884; EC 2.7.13.3]
  SerAS12_3598: two component transcriptional regulator, LytTR family [K27885]
  SerAS12_3090: major facilitator superfamily MFS_1 [K08177]
  SerAS12_3600: major facilitator superfamily MFS_1 [K08177]
  SerAS12_2982: integral membrane sensor signal transduction histidine kinase [K07673; EC 2.7.13.3]
  SerAS12_2983: two component transcriptional regulator, LuxR family [K07684]
  SerAS12_3679: integral membrane sensor signal transduction histidine kinase [K07674; EC 2.7.13.3]
  SerAS12_3680: two component transcriptional regulator, LuxR family [K07685]
  SerAS12_2966: nitrate reductase, alpha subunit [K00370; EC 1.7.5.1, 1.7.99.-]
  SerAS12_2965: nitrate reductase, beta subunit [K00371; EC 1.7.5.1, 1.7.99.-]
  SerAS12_2963: respiratory nitrate reductase, gamma subunit [K00374; EC 1.7.5.1, 1.7.99.-]
  SerAS12_2964: nitrate reductase molybdenum cofactor assembly chaperone [K00373]
  SerAS12_0358: fumarate reductase, flavoprotein subunit [K00244; EC 1.3.5.1]
  SerAS12_0357: succinate dehydrogenase and fumarate reductase iron-sulfur protein [K00245; EC 1.3.5.1]
  SerAS12_0356: Fumarate reductase subunit C [K00246]
  SerAS12_0355: Fumarate reductase subunit D [K00247]
  SerAS12_0097: phosphoglycerate transporter [K07783]
  SerAS12_0096: integral membrane sensor signal transduction histidine kinase [K07675; EC 2.7.13.3]
  SerAS12_0095: two component transcriptional regulator, LuxR family [K07686]
  SerAS12_3951: outer membrane lipoprotein [K06080]
  SerAS12_3465: integral membrane sensor hybrid histidine kinase [K07677; EC 2.7.13.3]
  SerAS12_3463: multi-sensor signal transduction histidine kinase [K07676; EC 2.7.13.3]
  SerAS12_3125: regulatory protein LuxR [K07781]
  SerAS12_3464: two component transcriptional regulator, LuxR family [K07687]
  SerAS12_4039: transcriptional regulator, LuxR family [K07687]
  SerAS12_0725: multi-sensor hybrid histidine kinase [K07678; EC 2.7.13.3]
  SerAS12_1797: two component transcriptional regulator, LuxR family [K07689]
  SerAS12_0768: carbon storage regulator, CsrA [K03563]
  SerAS12_1258: Hpt sensor hybrid histidine kinase [K07679; EC 2.7.13.3]
  SerAS12_1259: two component transcriptional regulator, LuxR family [K07688]
  SerAS12_2220: Beta-lactamase [K01467; EC 3.5.2.6]
  SerAS12_2047: Spore coat protein U [K27078]
  SerAS12_2050: Spore coat protein U [K27078]
  SerAS12_2051: Spore coat protein U [K27078]
  SerAS12_2052: Spore coat protein U [K27078]
  SerAS12_1110: Pili assembly chaperone [K07346]
  SerAS12_2049: putative chaperone protein [K07346]
  SerAS12_4043: Pili assembly chaperone [K07346]
  SerAS12_1111: fimbrial biogenesis outer membrane usher protein [K07347]
  SerAS12_1492: fimbrial biogenesis outer membrane usher protein [K07347]
  SerAS12_2048: fimbrial biogenesis outer membrane usher protein [K07347]
  SerAS12_4042: fimbrial biogenesis outer membrane usher protein [K07347]
  SerAS12_3982: UTP-GlnB uridylyltransferase, GlnD [K00990; EC 2.7.7.59]
  SerAS12_3842: nitrogen regulatory protein P-II [K04751]
  SerAS12_4968: signal transduction histidine kinase, nitrogen specific, NtrB [K07708; EC 2.7.13.3]
  SerAS12_4969: nitrogen metabolism transcriptional regulator, NtrC, Fis Family [K07712]
  SerAS12_4967: glutamine synthetase, type I [K01915; EC 6.3.1.2]
  SerAS12_1132: integral membrane sensor signal transduction histidine kinase [K07709; EC 2.7.13.3]
  SerAS12_0115: C4-dicarboxylate transport protein [K11103]
  SerAS12_4473: RNA polymerase, sigma 54 subunit, RpoN [K03092]
  SerAS12_3846: integral membrane sensor signal transduction histidine kinase [K07711; EC 2.7.13.3]
  SerAS12_3844: putative two component, sigma54 specific, transcriptional regulator [K07715]
  SerAS12_3071: MCP methyltransferase, CheR-type [K00575; EC 2.1.1.80]
  SerAS12_0403: methyl-accepting chemotaxis sensory transducer [K05874]
  SerAS12_3073: methyl-accepting chemotaxis sensory transducer [K05874]
  SerAS12_0039: methyl-accepting chemotaxis sensory transducer [K05875]
  SerAS12_3072: methyl-accepting chemotaxis sensory transducer [K05877]
  SerAS12_3075: CheW protein [K03408]
  SerAS12_3076: CheA signal transduction histidine kinase [K03407; EC 2.7.13.3]
  SerAS12_3069: response regulator receiver protein [K03413]
  SerAS12_3070: response regulator receiver modulated CheB methylesterase [K03412; EC 3.1.1.61, 3.5.1.44]
  SerAS12_1183: Phosphonate-transporting ATPase [K10004; EC 7.4.2.1]
  SerAS12_1184: polar amino acid ABC transporter, inner membrane subunit [K10002]
  SerAS12_1185: polar amino acid ABC transporter, inner membrane subunit [K10003]
  SerAS12_1186: ABC-type transporter, periplasmic subunit family 3 [K10001]
  SerAS12_3182: transcriptional regulator, Crp/Fnr family [K10914]
  SerAS12_3183: transcriptional regulator, Crp/Fnr family [K10914]
  SerAS12_4673: transcriptional regulator, Crp/Fnr family [K10914]
  SerAS12_4839: Enoyl-CoA hydratase/isomerase [K13816]
  SerAS12_4243: Glutaminase [K01425; EC 3.5.1.2]
  SerAS12_1244: cytochrome bd ubiquinol oxidase subunit I [K00425; EC 7.1.1.7]
  SerAS12_2950: cytochrome bd ubiquinol oxidase subunit I [K00425; EC 7.1.1.7]
  SerAS12_3713: cytochrome bd ubiquinol oxidase subunit I [K00425; EC 7.1.1.7]
  SerAS12_1245: cytochrome d ubiquinol oxidase, subunit II [K00426; EC 7.1.1.7]
  SerAS12_2951: cytochrome d ubiquinol oxidase, subunit II [K00426; EC 7.1.1.7]
  SerAS12_3712: cytochrome d ubiquinol oxidase, subunit II [K00426; EC 7.1.1.7]
  SerAS12_1246: cyd operon protein YbgT [K00424; EC 7.1.1.7]
  SerAS12_4384: type I secretion outer membrane protein, TolC family [K12340]
  SerAS12_1556: polysaccharide export protein [K01991]
  SerAS12_2977: polysaccharide export protein [K01991]
  SerAS12_1557: protein tyrosine phosphatase [K25307; EC 3.1.3.48]
  SerAS12_1558: capsular exopolysaccharide family [K16692; EC 2.7.10.3]
  SerAS12_2976: capsular exopolysaccharide family [K16692; EC 2.7.10.3]
  SerAS12_0125: UDP-N-acetylglucosamine 2-epimerase [K01791; EC 5.1.3.14]
  SerAS12_0126: nucleotide sugar dehydrogenase [K02472; EC 1.1.1.336]
  SerAS12_3060: anti-sigma-28 factor, FlgM [K02398]
